Nucleocytoplasmic transport - Magallana angulata (Portugese oyster)
KEGG pathway canu03013
Organism: Magallana angulata (Portugese oyster) (Eukaryotes > Animals > other Protostomes > Mollusks)
Genes are placed on KEGG's reference pathway by orthology. The organism may not use every step.
Class: Genetic Information Processing > Translation

The exchange of molecules between the nucleus and cytoplasm is mediated through nuclear pore complexes (NPCs) embedded in the nuclear envelope. The NPC is composed of highly conserved, distinct structural modules: the inner pore ring, the cytoplasmic and nuclear rings as well as the cytoplasmic filaments and the nuclear basket. Nuclear transport receptors (e.g. importins and exportins) mediate translocation of cargos through the NPC. Cargo proteins harbouring a nuclear export signal (NES) bind to exportins and Ran-GTP to form an export complex in the nucleoplasm. Nuclear export of bulk mRNA is provided by the non-karyopherin transport proteins TAP-p15 in a Ran-GTP-independent manner. Several EJC factors are known to function in mRNA export.

Genes:
* 128164060: aladin-like [K14320]
* 128170059: aladin-like [K14320]
* 128182417: nucleoporin NUP42-like isoform X1 [K14321]
* 128189961: mRNA export factor GLE1-like [K18723]
* 128181123: mRNA export factor GLE1-like [K18723]
* 128189503: ATP-dependent RNA helicase DDX19A-like isoform X1 [K18655; EC 5.6.2.7]
* 128165290: mRNA export factor-like [K14298]
* 128192012: nuclear pore complex protein Nup98-Nup96-like isoform X1 [K14297]
* 128188659: nucleoporin 88-like [K14318]
* 128192690: ran GTPase-activating protein 1-like [K14319]
* 128168133: SUMO-conjugating enzyme UBC9-B [K10577]
* 128193069: small ubiquitin-related modifier 2-like [K12160]
* 128186828: nuclear pore complex protein Nup160-like [K14303]
* 128186874: nuclear pore complex protein Nup160-like [K14303]
* 128164516: nuclear pore complex protein Nup85-like [K14304]
* 128159499: protein SEC13 homolog [K14004]
* 128181525: nuclear pore complex protein Nup107-like [K14301]
* 128178837: nuclear pore complex protein Nup133-like [K14300]
* 128187798: nucleoporin SEH1-like [K14299]
* 128184842: nucleoporin Nup43-like [K14305]
* 128183148: nucleoporin Nup37-like [K14302]
* 128155140: nuclear pore glycoprotein p62-like [K14306]
* 128172080: nucleoporin p58/p45-like isoform X1 [K14307]
* 128156100: nucleoporin p54-like isoform X1 [K14308]
* 128183543: nuclear pore complex protein Nup205-like [K14310]
* 128155286: nucleoporin NUP188-like isoform X1 [K14311]
* 128167106: nuclear pore complex protein Nup155-like [K14312]
* 128190397: nuclear pore complex protein Nup93-like [K14309]
* 128188893: nucleoporin NUP35-like [K14313]
* 128167341: nucleoporin NDC1-like [K14315]
* 128171228: nuclear pore membrane glycoprotein 210-like [K14314]
* 128157168: transmembrane protein 33-like [K20724]
* 128165514: nucleoprotein TPR-like isoform X1 [K09291]
* 128183537: importin subunit alpha-5-like [K15043]
* 128181314: importin subunit alpha-4-like [K23583]
* 128184030: importin subunit alpha-7-like isoform X1 [K15042]
* 128188739: LOW QUALITY PROTEIN: uncharacterized protein LOC128188739 [K15042]
* 128191155: importin subunit beta-1-like isoform X1 [K14293]
* 128166263: transportin-1-like isoform X1 [K18752]
* 128183169: transportin-3-like isoform X1 [K15436]
* 128188212: importin-4-like [K20221]
* 128180862: importin-5-like [K20222]
* 128167525: importin-7-like [K20223]
* 128161469: importin-9-like [K20224]
* 128178279: importin-11-like [K25201]
* 128166167: importin-13-like [K25202]
* 128176103: exportin-1-like [K14290]
* 128166551: exportin-2-like [K18423]
* 128159162: exportin-T-like isoform X1 [K14288]
* 128184667: exportin-4-like isoform X1 [K25203]
* 128178147: exportin-5-like isoform X1 [K14289]
* 128165240: exportin-6-like isoform X1 [K25204]
* 128180291: exportin-7-like isoform X1 [K18460]
* 128163071: GTP-binding nuclear protein Ran [K07936]
* 128182538: elongation factor 1-alpha 1-like [K03231]
* 128174940: elongation factor 1-alpha [K03231]
* 128177727: nuclear cap-binding protein subunit 1-like [K12882]
* 128184315: nuclear cap-binding protein subunit 2-like [K12883]
* 128163498: 60S ribosomal export protein NMD3-like [K07562]
* 128188252: RNA-binding protein 8A-like [K12876]
* 128166429: protein mago nashi homolog 2 [K12877]
* 128182867: histone deacetylase complex subunit SAP18-like [K14324]
* 128167308: RNA-binding protein with serine-rich domain 1-B-like [K14325]
* 128175245: pinin-like [K13114]
* 128166246: THO complex subunit 4-like [K12881]
* 128178044: regulator of nonsense transcripts 1-like [K14326; EC 5.6.2.5, 5.6.2.3]
* 128157795: regulator of nonsense transcripts 2-like isoform X1 [K14327]
* 128181804: regulator of nonsense transcripts 3B-like [K14328]
* 128176073: nuclear RNA export factor 1-like [K14284]
* 128192984: spliceosome RNA helicase DDX39B-like [K12812; EC 5.6.2.7]
* 128156175: spliceosome RNA helicase DDX39B [K12812; EC 5.6.2.7]
* 128164051: partner of Y14 and mago-like [K14294]
* 128165874: THO complex subunit 1-like [K12878]
* 128192723: THO complex subunit 2-like isoform X1 [K12879]
* 128184758: THO complex subunit 5 homolog isoform X1 [K13174]
* 128189153: THO complex subunit 6 homolog [K13175]
* 128158785: THO complex subunit 7 homolog [K13176]
* 128162595: THO complex subunit 3-like [K12880]
* 128162613: THO complex subunit 3-like [K12880]
* 128163192: THO complex subunit 3-like [K12880]
* 128163201: THO complex subunit 3-like [K12880]
* 128179998: THO complex subunit 3-like [K12880]
* 128180033: THO complex subunit 3-like [K12880]
* 128180390: uncharacterized protein LOC128180390 [K12880]
